FoF1-type ATP synthase in Bacillus thuringiensis serovar kurstaki HD73

Genome GCF_000338755.1 (Bacilli); 9 of 12 orthologous groups present.

- AtpA, FoF1-type ATP synthase, alpha subunit (COG0056; EC 7.1.2.2): HD73_RS28460 (WP_000027518.1, 502 aa)
  ATP + H2O + 4 H(+)(in) = ADP + phosphate + 5 H(+)(out)
- AtpD, FoF1-type ATP synthase, beta subunit (COG0055; EC 7.1.2.2): HD73_RS28450 (WP_001032593.1, 468 aa)
  ATP + H2O + 4 H(+)(in) = ADP + phosphate + 5 H(+)(out)
- AtpG, FoF1-type ATP synthase, gamma subunit (COG0224; EC 7.1.2.2): HD73_RS28455 (WP_000157696.1, 286 aa)
  ATP + H2O + 4 H(+)(in) = ADP + phosphate + 5 H(+)(out)
- AtpH, FoF1-type ATP synthase, delta subunit (COG0712; EC 7.1.2.2): HD73_RS28465 (WP_000064683.1, 180 aa)
  ATP + H2O + 4 H(+)(in) = ADP + phosphate + 5 H(+)(out)
- AtpC, FoF1-type ATP synthase, epsilon subunit (COG0355; EC 7.1.2.2): HD73_RS28445 (WP_000847211.1, 133 aa)
  ATP + H2O + 4 H(+)(in) = ADP + phosphate + 5 H(+)(out)
- AtpB, FoF1-type ATP synthase, membrane subunit a (COG0356; EC 7.1.2.2): HD73_RS28480 (WP_000399871.1, 239 aa)
  ATP + H2O + 4 H(+)(in) = ADP + phosphate + 5 H(+)(out)
- AtpF, FoF1-type ATP synthase, membrane subunit b or b' (COG0711; EC 7.1.2.2): HD73_RS28470 (WP_001142618.1, 168 aa)
  ATP + H2O + 4 H(+)(in) = ADP + phosphate + 5 H(+)(out)
- AtpE, FoF1-type ATP synthase, membrane subunit c/Archaeal/vacuolar-type H+-ATPase, subunit K (COG0636; EC 7.1.2.2): HD73_RS28475 (WP_000052064.1, 72 aa)
  ATP + H2O + 4 H(+)(in) = ADP + phosphate + 5 H(+)(out)
- AtpZ, FoF1-type ATP synthase AtpZ/Atp1/AtpQ subunit, putative Ca2+/Mg2+ transporter (COG5336; EC 7.1.2.2): HD73_RS28490 (WP_001171223.1, 74 aa)
  ATP + H2O + 4 H(+)(in) = ADP + phosphate + 5 H(+)(out)
Not found in this genome: AtpI (COG3312), Atp1 (COG5756), AtpR (COG5757)
